One subsystem of AGORA2 Nocardioides massiliensis GD13, a genome-scale metabolic model of Nocardioides massiliensis GD13, version 2.01: 5 reactions and 13 genes.
Reactions are grouped by the subsystem they have in other AGORA2 strains.

- H2O + Lactose -> D-Galactose + D-glucose in the cytoplasm. b-galactosidase (EC 3.2.1.23), encoded by Nocardioides_massiliensis_GD13.RAST.CDS.4064 or Nocardioides_massiliensis_GD13.RAST.CDS.597 or Nocardioides_massiliensis_GD13.RAST.CDS.1699 or Nocardioides_massiliensis_GD13.RAST.CDS.796. MetaNetX MNXR93705.
- ATP + D-Galactose -> ADP + D-galactopyranose 1-phosphate + H+ in the cytoplasm. Galactokinase (EC 2.7.1.6), encoded by Nocardioides_massiliensis_GD13.RAST.CDS.858. MetaNetX MNXR32659.
- D-galactopyranose 1-phosphate + UDPglucose <-> D-Glucose 1-phosphate + UDP-D-galactose(2-) in the cytoplasm. UDPglucose-Hexose-1-Phosphate Uridylyltransferase (EC 2.7.7.12), no gene assigned. KEGG R00955; MetaNetX MNXR105090.
- D-Glucose 1-phosphate + H+ + UTP <-> Diphosphate + UDPglucose in the cytoplasm. UTP-Glucose-1-Phosphate Uridylyltransferase (EC 2.7.7.9), encoded by Nocardioides_massiliensis_GD13.RAST.CDS.1191. MetaNetX MNXR69105.
- UDPglucose <-> UDP-D-galactose(2-) in the cytoplasm. UDPglucose 4-Epimerase (EC 5.1.3.2), encoded by Nocardioides_massiliensis_GD13.RAST.CDS.2480 or Nocardioides_massiliensis_GD13.RAST.CDS.3212 or Nocardioides_massiliensis_GD13.RAST.CDS.4556 or Nocardioides_massiliensis_GD13.RAST.CDS.2559 or Nocardioides_massiliensis_GD13.RAST.CDS.2174 or Nocardioides_massiliensis_GD13.RAST.CDS.3967 or Nocardioides_massiliensis_GD13.RAST.CDS.3720. KEGG R00291; MetaNetX MNXR105057.

Genes: Nocardioides_massiliensis_GD13.RAST.CDS.858, Nocardioides_massiliensis_GD13.RAST.CDS.1191, Nocardioides_massiliensis_GD13.RAST.CDS.4064, Nocardioides_massiliensis_GD13.RAST.CDS.597, Nocardioides_massiliensis_GD13.RAST.CDS.1699, Nocardioides_massiliensis_GD13.RAST.CDS.796, Nocardioides_massiliensis_GD13.RAST.CDS.2480, Nocardioides_massiliensis_GD13.RAST.CDS.3212, Nocardioides_massiliensis_GD13.RAST.CDS.4556, Nocardioides_massiliensis_GD13.RAST.CDS.2559, Nocardioides_massiliensis_GD13.RAST.CDS.2174, Nocardioides_massiliensis_GD13.RAST.CDS.3967, Nocardioides_massiliensis_GD13.RAST.CDS.3720

Subsystem: Galactose metabolism